Organism: Camelus ferus. Proteins placed by automatic annotation (unreviewed entries).

Member: dihydropyrimidine dehydrogenase (NADP(+)) (EC 1.3.1.2). Genes: DPYD (A0A8B8TLC6)
  5,6-dihydrouracil + NADP(+) = uracil + NADPH + H(+) [RHEA:18093]
  5,6-dihydrothymine + NADP(+) = thymine + NADPH + H(+) [RHEA:58284]

Pathway: beta-alanine biosynthesis (amino-acid biosynthesis) in Camelus ferus.
